Target: Phkg1
Organism: Mus musculus (translated from human by orthology)
Identifier: P07934
Protein name: Phosphorylase b kinase gamma catalytic chain, skeletal muscle/heart isoform

Regulation collected from pathway and interaction resources:
- Phka1 (Phosphorylase b kinase regulatory subunit alpha, skeletal muscle isoform) inhibits Phkg1 [HINT, SIGNOR; PMID 38548794, 10487978]
- Prkaca (cAMP-dependent protein kinase catalytic subunit alpha) acts on Phkg1 [Kinexus; PMID 18083107, 7935360]
- Phka2 (Phosphorylase b kinase regulatory subunit alpha, liver isoform) inhibits Phkg1 [SIGNOR; PMID 10487978]
- Phkg1 (Phosphorylase b kinase gamma catalytic chain, skeletal muscle/heart isoform) acts on Phkg1 [HPRD, HPRD-phos, Kinexus, PhosphoSite, SIGNOR, iPTMnet; PMID 7935360]
- Signalling regulators without a cited paper, each inhibits Phkg1: Ppp1ca, Ppp1cb, Ppp1cc, Ppp1r3a, Ppp1r3b, Ppp1r3c, Ppp1r3d [Wang]
- Phosphorylation at Ser31 by Phkg1 [HPRD, KEA, PhosphoSite, SIGNOR, phosphoELM; PMID 7935360]; Phkg2 [HPRD, PhosphoSite, phosphoELM]
- Phosphorylation at Ser82 by Phkg1 [HPRD, KEA, SIGNOR, phosphoELM; PMID 7935360]